PpGpp biosynthesis in Peribacillus saganii

Class: Purine metabolism. Proteins placed by automatic annotation (unreviewed entries).

Sub-pathway: ppGpp from GTP
Step 1 of 2: GTP diphosphokinase (EC 2.7.6.5). Genes: D0469_00435 (A0A372LUY3)
  GTP + ATP = guanosine 3'-diphosphate 5'-triphosphate + AMP [RHEA:22088]

Not placed at a step:
Other members. Genes: D0469_13025 (A0A372LN69)
